Glycine and Serine Metabolism in Salinicoccus carnicancri Crm
Subsystem of EMBL GEMs Salinicoccus carnicancri Crm, a genome-scale metabolic model of Salinicoccus carnicancri Crm. It holds 10 reactions and 11 genes.
The model file names no subsystems; reactions are grouped by the subsystem or pathway that their identifiers have in BiGG, VMH, KEGG or MetaCyc, so a group may be only a fragment of its pathway.

1. D-serine dehydrogenase (DSERDHr)
   Nicotinamide adenine dinucleotide phosphate + D-Serine <=> 2-Aminomalonate semialdehyde + H+ + Nicotinamide adenine dinucleotide phosphate - reduced  (cytosol)
   Genes: WP_017547478.1 or WP_017548701.1

2. L-serine dehydrogenase (LSERDHr), EC 1.1.1.276
   Nicotinamide adenine dinucleotide phosphate + L-Serine <=> 2-Aminomalonate semialdehyde + H+ + Nicotinamide adenine dinucleotide phosphate - reduced  (cytosol)
   Genes: WP_017547478.1 or WP_017548701.1

3. Glycerate kinase (GLYCK2), EC 2.7.1.31
   ATP + (R)-Glycerate => D-Glycerate 2-phosphate + ADP + H+  (cytosol)
   Genes: WP_017549921.1

4. Phosphoglycerate dehydrogenase (PGCD), EC 1.1.1.95
   3-Phospho-D-glycerate + Nicotinamide adenine dinucleotide => 3-Phosphohydroxypyruvate + H+ + Nicotinamide adenine dinucleotide - reduced  (cytosol)
   Genes: WP_017547620.1

5. Phosphoserine transaminase (PSERT), EC 2.6.1.52
   3-Phosphohydroxypyruvate + L-Glutamate => 2-Oxoglutarate + O-Phospho-L-serine  (cytosol)

6. Phosphoserine phosphatase (L-serine) (PSP_L), EC 3.1.3.3
   H2O + O-Phospho-L-serine => Phosphate + L-Serine  (cytosol)
   Genes: WP_017547564.1

7. Glycine hydroxymethyltransferase, reversible (GHMT2r), EC 2.1.2.1
   L-Serine + 5,6,7,8-Tetrahydrofolate <=> Glycine + H2O + 5,10-Methylenetetrahydrofolate  (cytosol)
   Genes: WP_017549614.1

8. Glycine C-acetyltransferase (GLYAT), EC 2.3.1.37
   Acetyl-CoA + Glycine <=> L-2-Amino-3-oxobutanoate + Coenzyme A  (cytosol)
   Genes: WP_017549962.1

9. L-serine deaminase (SERD_L), EC 4.3.1.19
   L-Serine => Ammonium + Pyruvate  (cytosol)
   Genes: WP_017548416.1 or (WP_017548502.1 and WP_017548503.1)

10. D-serine deaminase (SERD_D), EC 4.3.1.18
   D-Serine => Ammonium + Pyruvate  (cytosol)
   Genes: WP_017547948.1

Genes: WP_017547478.1, WP_017548701.1, WP_017549614.1, WP_017549962.1, WP_017549921.1, WP_017547620.1, WP_017547564.1, WP_017547948.1, WP_017548416.1, WP_017548502.1, WP_017548503.1